Purine metabolism - Chlamydia trachomatis A2497
KEGG pathway cra00230
Organism: Chlamydia trachomatis A2497 (Prokaryotes > Bacteria > Chlamydiota > Chlamydia)
Derived from the reference map by orthology, which does not show that the pathway is active here.
Class: Metabolism > Nucleotide metabolism

## Deoxyribonucleotide biosynthesis, ADP/GDP/CDP/UDP => dATP/dGTP/dCTP/dUTP (module M00053, complete in this genome)
1) ADP => dADP. dADP + Thioredoxin disulfide + H2O <=> Thioredoxin + ADP (R02017, EC 1.17.4.1). Catalysed by ribonucleoside-diphosphate reductase alpha chain: CTO_0901; ribonucleoside-diphosphate reductase beta chain: CTO_0902.
2) dADP <=> dATP. ATP + dADP <=> ADP + dATP (R01137, EC 2.7.4.6). Catalysed by nucleoside-diphosphate kinase: CTO_0548.
3) New starting compound: GDP => dGDP. dGDP + Thioredoxin disulfide + H2O <=> GDP + Thioredoxin (R02019, EC 1.17.4.1). Catalysed by ribonucleoside-diphosphate reductase alpha chain: CTO_0901; ribonucleoside-diphosphate reductase beta chain: CTO_0902.
4) dGDP <=> dGTP. ATP + dGDP <=> ADP + dGTP (R01857, EC 2.7.4.6). Catalysed by nucleoside-diphosphate kinase: CTO_0548.
5) New starting compound: CDP => dCDP. dCDP + Thioredoxin disulfide + H2O <=> Thioredoxin + CDP (R02024, EC 1.17.4.1). Catalysed by ribonucleoside-diphosphate reductase alpha chain: CTO_0901; ribonucleoside-diphosphate reductase beta chain: CTO_0902.
6) dCDP => dCTP. ATP + dCDP <=> ADP + dCTP (R02326, EC 2.7.4.6). Catalysed by nucleoside-diphosphate kinase: CTO_0548.
7) New starting compound: UDP => dUDP. dUDP + Thioredoxin disulfide + H2O <=> Thioredoxin + UDP (R02018, EC 1.17.4.1). Catalysed by ribonucleoside-diphosphate reductase alpha chain: CTO_0901; ribonucleoside-diphosphate reductase beta chain: CTO_0902.
8) dUDP => dUTP. ATP + dUDP <=> ADP + dUTP (R02331, EC 2.7.4.6). Catalysed by nucleoside-diphosphate kinase: CTO_0548.

## Adenine ribonucleotide degradation, AMP => Urate (module M00958, partly present)
1) AMP => IMP. Reaction R00181. No gene is listed for this step.
2) IMP => Inosine. IMP + H2O <=> Inosine + Orthophosphate (R01126, EC 3.1.3.5). Catalysed by 5'/3'-nucleotidase: CTO_0238.
3) From the substrate of step 1: AMP => Adenosine. AMP + H2O <=> Adenosine + Orthophosphate (R00183, EC 3.1.3.5). Catalysed by 5'/3'-nucleotidase: CTO_0238.
4) Adenosine => Inosine. Adenosine + H2O <=> Inosine + Ammonia (R01560, EC 3.5.4.4). Catalysed by purine-nucleoside/S-methyl-5'-thioadenosine phosphorylase / adenosine deaminase: CTO_0060.
5) Inosine <=> Hypoxanthine. Inosine + Orthophosphate <=> Hypoxanthine + alpha-D-Ribose 1-phosphate (R01863, EC 2.4.2.1). Catalysed by purine-nucleoside/S-methyl-5'-thioadenosine phosphorylase / adenosine deaminase: CTO_0060.
6) Hypoxanthine => Xanthine. Reaction R01768 or R01769. No gene is listed for this step.
7) Xanthine => Urate. Reaction R02103 or R02107. No gene is listed for this step.

## Adenine ribonucleotide biosynthesis, IMP => ADP,ATP (module M00049, partly present)
1) IMP => N6-(1,2-Dicarboxyethyl)-AMP. Reaction R01135. No gene is listed for this step.
2) N6-(1,2-Dicarboxyethyl)-AMP => AMP. Reaction R01083. No gene is listed for this step.
3) AMP <=> ADP. ATP + AMP <=> 2 ADP (R00127, EC 2.7.4.3). Catalysed by adenylate kinase: CTO_0135.
4) ADP <=> ATP. ATP + NDP <=> ADP + Nucleoside triphosphate (R00331, EC 2.7.4.6). Catalysed by nucleoside-diphosphate kinase: CTO_0548.

## Guanine ribonucleotide biosynthesis, IMP => GDP,GTP (module M00050, partly present)
1) IMP => Xanthosine 5'-phosphate. Reaction R01130. No gene is listed for this step.
2) Xanthosine 5'-phosphate => GMP. Reaction R01230 or R01231. No gene is listed for this step.
3) GMP <=> GDP. ATP + GMP <=> ADP + GDP (R00332, EC 2.7.4.8). Catalysed by guanylate kinase: CTO_0032.
4) GDP <=> GTP. ATP + GDP <=> ADP + GTP (R00330, EC 2.7.4.6). Catalysed by nucleoside-diphosphate kinase: CTO_0548.

## Guanine ribonucleotide degradation, GMP => Urate (module M00959, partly present)
1) GMP => Guanosine. GMP + H2O <=> Guanosine + Orthophosphate (R01227, EC 3.1.3.5). Catalysed by 5'/3'-nucleotidase: CTO_0238.
2) Guanosine <=> Guanine. Guanosine + Orthophosphate <=> Guanine + alpha-D-Ribose 1-phosphate (R02147, EC 2.4.2.1). Catalysed by purine-nucleoside/S-methyl-5'-thioadenosine phosphorylase / adenosine deaminase: CTO_0060.
3) Guanine => Xanthine. Reaction R01676. No gene is listed for this step.
4) Xanthine => Urate. Reaction R02103 or R02107. No gene is listed for this step.

## Further reactions
- AMP => Adenine. AMP + H2O <=> Adenine + D-Ribose 5-phosphate (R00182, EC 3.2.2.4). Catalysed by AMP nucleosidase: CTO_0820.
- dAMP <=> dADP. ATP + dAMP <=> ADP + dADP (R01547, EC 2.7.4.3). Catalysed by adenylate kinase: CTO_0135.
- dAMP <=> Deoxyadenosine. dAMP + H2O <=> Deoxyadenosine + Orthophosphate (R02088, EC 3.1.3.5). Catalysed by 5'/3'-nucleotidase: CTO_0238.
- Adenosine <=> Adenine. Adenosine + Orthophosphate <=> Adenine + alpha-D-Ribose 1-phosphate (R01561, EC 2.4.2.1). Catalysed by purine-nucleoside/S-methyl-5'-thioadenosine phosphorylase / adenosine deaminase: CTO_0060.
- Xanthosine 5'-phosphate => Xanthosine. Xanthosine 5'-phosphate + H2O <=> Xanthosine + Orthophosphate (R02719, EC 3.1.3.5). Catalysed by 5'/3'-nucleotidase: CTO_0238.
- dGTP => dGMP. dGTP + H2O <=> dGMP + Diphosphate (R01855, EC 3.6.1.-). Catalysed by XTP/dITP diphosphohydrolase: CTO_0658.
- dGMP <=> Deoxyguanosine. dGMP + H2O <=> Deoxyguanosine + Orthophosphate (R01968, EC 3.1.3.5). Catalysed by 5'/3'-nucleotidase: CTO_0238.
- dGMP <=> dGDP. ATP + dGMP <=> ADP + dGDP (R02090, EC 2.7.4.8). Catalysed by guanylate kinase: CTO_0032.
- dZMP => dZDP. dZMP + ATP <=> dZDP + ADP (R12852, EC 2.7.4.8). Catalysed by guanylate kinase: CTO_0032.
- dZDP => dZTP. dZDP + ATP <=> dZTP + ADP (R12853, EC 2.7.4.6). Catalysed by nucleoside-diphosphate kinase: CTO_0548.
- IDP <=> ITP. ATP + IDP <=> ADP + ITP (R00722, EC 2.7.4.6). Catalysed by nucleoside-diphosphate kinase: CTO_0548.
- ITP => IMP. ITP + H2O <=> IMP + Diphosphate (R00720, EC 3.6.1.66). Catalysed by XTP/dITP diphosphohydrolase: CTO_0658.
- XTP => Xanthosine 5'-phosphate. XTP + H2O <=> Xanthosine 5'-phosphate + Diphosphate (R02720, EC 3.6.1.66). Catalysed by XTP/dITP diphosphohydrolase: CTO_0658.
- dIDP <=> dITP. ATP + dIDP <=> ADP + dITP (R03530, EC 2.7.4.6). Catalysed by nucleoside-diphosphate kinase: CTO_0548.
- dITP => 2'-Deoxyinosine 5'-phosphate. dITP + H2O <=> 2'-Deoxyinosine 5'-phosphate + Diphosphate (R03531, EC 3.6.1.66). Catalysed by XTP/dITP diphosphohydrolase: CTO_0658.
- 3'-AMP => Adenosine. 3'-AMP + H2O <=> Adenosine + Orthophosphate (R01562, EC 3.1.3.6). Catalysed by 5'/3'-nucleotidase: CTO_0238.
- Guanosine 3'-phosphate => Guanosine. Guanosine 3'-phosphate + H2O <=> Guanosine + Orthophosphate (R02148, EC 3.1.3.6). Catalysed by 5'/3'-nucleotidase: CTO_0238.

## Modules complete in this genome
- Deoxyribonucleotide biosynthesis, ADP/GDP/CDP/UDP => dATP/dGTP/dCTP/dUTP (M00053)
